A KEGG organism pathway
Organism: Spiroplasma apis (Prokaryotes > Bacteria > Mycoplasmatota > Spiroplasma)
Projected from a reference pathway through KEGG orthologs, so not all of it need apply to this organism.

[Reaction sequence 1 (genes listed for only part of it)]
1. D-Ribulose 5-phosphate + Formaldehyde => D-arabino-Hex-3-ulose 6-phosphate. Reaction R05338. No gene is listed for this step.
2. D-arabino-Hex-3-ulose 6-phosphate => D-Fructose 6-phosphate. Reaction R05339. No gene is listed for this step.
3. D-Fructose 6-phosphate => D-Fructose 1,6-bisphosphate. ATP + D-Fructose 6-phosphate <=> ADP + D-Fructose 1,6-bisphosphate (R00756, EC 2.7.1.11). Catalysed by 6-phosphofructokinase 1: pfkA (SAPIS_v1c01810).
4. D-Fructose 1,6-bisphosphate <=> D-Glyceraldehyde 3-phosphate. D-Fructose 1,6-bisphosphate <=> Glycerone phosphate + D-Glyceraldehyde 3-phosphate (R01068, EC 4.1.2.13). Catalysed by fructose-bisphosphate aldolase, class II: fbaA (SAPIS_v1c09660).

[Further reactions]
2-Phospho-D-glycerate <=> Phosphoenolpyruvate. 2-Phospho-D-glycerate <=> Phosphoenolpyruvate + H2O (R00658, EC 4.2.1.11). Catalysed by enolase 1/2/3: eno (SAPIS_v1c01770).
Acetate <=> Acetyl phosphate. ATP + Acetate <=> ADP + Acetyl phosphate (R00315, EC 2.7.2.1). Catalysed by acetate kinase: ackA (SAPIS_v1c08860).
Acetyl phosphate <=> Acetyl-CoA. Acetyl-CoA + Orthophosphate <=> CoA + Acetyl phosphate (R00230, EC 2.3.1.8). Catalysed by phosphate acetyltransferase: eutD (SAPIS_v1c08870).
D-Fructose 1,6-bisphosphate => D-Fructose 6-phosphate. D-Fructose 1,6-bisphosphate + H2O <=> D-Fructose 6-phosphate + Orthophosphate (R00762, EC 3.1.3.11). Catalysed by fructose-1,6-bisphosphatase II: glpX (SAPIS_v1c02910).
2-Phospho-D-glycerate <=> 3-Phospho-D-glycerate (R01518, EC 5.4.2.12). Catalysed by 2,3-bisphosphoglycerate-independent phosphoglycerate mutase: pgm (SAPIS_v1c01470).

The pathway described above: Methane metabolism - Spiroplasma apis
KEGG pathway sapi00680
Class: Metabolism > Energy metabolism
